L-serine biosynthesis in Zalophus californianus

Class: Amino-acid biosynthesis. Proteins placed by automatic annotation (unreviewed entries).

Sub-pathway: L-serine from 3-phospho-D-glycerate
Step 1 of 3: phosphoglycerate dehydrogenase (EC 1.1.1.95). Genes: PHGDH (A0A6J2EJZ1)
  (2R)-3-phosphoglycerate + NAD(+) = 3-phosphooxypyruvate + NADH + H(+) [RHEA:12641]
Step 2 of 3: phosphoserine transaminase (EC 2.6.1.52). Genes: LOC113934656 (A0A6J2F292)
  O-phospho-L-serine + 2-oxoglutarate = 3-phosphooxypyruvate + L-glutamate [RHEA:14329]
Step 3 of 3: phosphoserine phosphatase (EC 3.1.3.3). Genes: PSPH (A0A6J2ESR0)
  O-phospho-L-serine + H2O = L-serine + phosphate [RHEA:21208]
  O-phospho-D-serine + H2O = D-serine + phosphate [RHEA:24873]
Step 3 of 3: phosphoserine phosphatase (EC 3.1.3.3). Genes: PSPH (A0A6J2EWC1)
  O-phospho-D-serine + H2O = D-serine + phosphate [RHEA:24873]
  O-phospho-L-serine + H2O = L-serine + phosphate [RHEA:21208]
